PHAs Metabolism in Aminiphilus circumscriptus DSM 16581
Subsystem of EMBL GEMs Aminiphilus circumscriptus DSM 16581, a genome-scale metabolic model of Aminiphilus circumscriptus DSM 16581. It holds 10 reactions and 1 gene.
The model file names no subsystems; reactions are grouped by the subsystem or pathway that their identifiers have in BiGG, VMH, KEGG or MetaCyc, so a group may be only a fragment of its pathway.

reaction | equation | compartment | EC | gene rule | PMID
3HAACOAT100: 3 Hydroxyacyl ACPCoA Transacylase | (R)-3-Hydroxydecanoyl-[acyl-carrier protein] + Coenzyme A <=> Acyl carrier protein + (R)-Hydroxydecanoyl-CoA | cytosol | - | - | -
3HAACOAT120: 3 Hydroxyacyl ACPCoA Transacylase | (R)-3-Hydroxydodecanoyl-[acyl-carrier protein] + Coenzyme A <=> Acyl carrier protein + (R)-3-Hydroxydodecanoyl-CoA | cytosol | - | - | -
3HAACOAT140: 3 Hydroxyacyl ACPCoA Transacylase | (R)-3-Hydroxytetradecanoyl-[acyl-carrier protein] + Coenzyme A <=> Acyl carrier protein + (R)-3-hydroxytetradecanoyl-coa | cytosol | - | - | -
3HAACOAT60: 3 Hydroxyacyl ACPCoA Transacylase | (R)-3-Hydroxyhexanoyl-[acyl-carrier protein] + Coenzyme A <=> Acyl carrier protein + (R)-Hydroxyhexanoyl-CoA | cytosol | - | - | -
3HAACOAT80: 3 Hydroxyacyl ACPCoA Transacylase | (R)-3-Hydroxyoctanoyl-[acyl-carrier protein] + Coenzyme A <=> Acyl carrier protein + (R)-Hydroxyoctanoyl-CoA | cytosol | - | - | -
RHACOAR80: 3R  3 Hydroxyacyl CoANADP oxidoreductase | 3-Oxooctanoyl-CoA + H+ + Nicotinamide adenine dinucleotide phosphate - reduced <=> Nicotinamide adenine dinucleotide phosphate + (R)-Hydroxyoctanoyl-CoA | cytosol | 1.1.1.36 | WP_029166333.1 | -
RHACOAR60: 3R  3 Hydroxyacyl CoANADP oxidoreductase | 3-Oxohexanoyl-CoA + H+ + Nicotinamide adenine dinucleotide phosphate - reduced <=> Nicotinamide adenine dinucleotide phosphate + (R)-Hydroxyhexanoyl-CoA | cytosol | 1.1.1.36 | WP_029166333.1 | -
RHACOAR140: 3R  3 Hydroxyacyl CoANADP oxidoreductase | 3-Oxotetradecanoyl-CoA + H+ + Nicotinamide adenine dinucleotide phosphate - reduced <=> Nicotinamide adenine dinucleotide phosphate + (R)-3-hydroxytetradecanoyl-coa | cytosol | 1.1.1.36 | WP_029166333.1 | -
RHACOAR120: R  Hydroxyacyl CoANADP oxidoreductase | 3-Oxododecanoyl-CoA + H+ + Nicotinamide adenine dinucleotide phosphate - reduced <=> Nicotinamide adenine dinucleotide phosphate + (R)-3-Hydroxydodecanoyl-CoA | cytosol | - | WP_029166333.1 | -
RHACOAR100: 3R  3 Hydroxyacyl CoANADP oxidoreductase | 3-Oxodecanoyl-CoA + H+ + Nicotinamide adenine dinucleotide phosphate - reduced <=> Nicotinamide adenine dinucleotide phosphate + (R)-Hydroxydecanoyl-CoA | cytosol | 1.1.1.36 | WP_029166333.1 | -